Protein modification > phosphorylation > AGC protein kinase superfamily > protein kinase (MAST)
Lotus japonicus, MapMan bin assignment (MapMan store resource 543)

Identifier: 18.4.6.1
Parent bin: Protein modification > phosphorylation > AGC protein kinase superfamily

Genes assigned to this bin (2):
- lotjagi2g1v0195000
- lotjagi3g1v0554200
